Organism: Vreelandella rituensis. Proteins placed by automatic annotation (unreviewed entries).

Member: enoyl-[acyl-carrier-protein] reductase (NADH) (EC 1.3.1.9). Genes: DU506_13170 (A0A368TX92)
  a 2,3-saturated acyl-[ACP] + NAD(+) = a (2E)-enoyl-[ACP] + NADH + H(+) [RHEA:10240]
Member: enoyl-[acyl-carrier-protein] reductase (NADH) (EC 1.3.1.9); trans-2-enoyl-CoA reductase (NAD(+)) (EC 1.3.1.44). Genes: fabV (DU506_13300, A0A368U2D3)
  a 2,3-saturated acyl-[ACP] + NAD(+) = a (2E)-enoyl-[ACP] + NADH + H(+) [RHEA:10240]
  a 2,3-saturated acyl-CoA + NAD(+) = a (2E)-enoyl-CoA + NADH + H(+) [RHEA:18177]
Member: 3-hydroxyacyl-[acyl-carrier-protein] dehydratase (EC 4.2.1.59); trans-2-decenoyl-[acyl-carrier-protein] isomerase (EC 5.3.3.14). Genes: fabA (DU506_04900, A0A368UA87)
  a (3R)-hydroxyacyl-[ACP] = a (2E)-enoyl-[ACP] + H2O [RHEA:13097]
  (3R)-hydroxydecanoyl-[ACP] = (2E)-decenoyl-[ACP] + H2O [RHEA:41860]
  (2E)-decenoyl-[ACP] = (3Z)-decenoyl-[ACP] [RHEA:23568]
Member: 3-oxoacyl-[acyl-carrier-protein] reductase (EC 1.1.1.100). Genes: DU506_16850 (A0A368TT20)
  a (3R)-hydroxyacyl-[ACP] + NADP(+) = a 3-oxoacyl-[ACP] + NADPH + H(+) [RHEA:17397]
Member: beta-ketoacyl-[acyl-carrier-protein] synthase I (EC 2.3.1.41). Genes: DU506_04905 (A0A368UC54)
  a fatty acyl-[ACP] + malonyl-[ACP] + H(+) = a 3-oxoacyl-[ACP] + holo-[ACP] + CO2 [RHEA:22836]
  (3Z)-decenoyl-[ACP] + malonyl-[ACP] + H(+) = 3-oxo-(5Z)-dodecenoyl-[ACP] + holo-[ACP] + CO2 [RHEA:54940]
Member: beta-ketoacyl-[acyl-carrier-protein] synthase I (EC 2.3.1.41); beta-ketoacyl-[acyl-carrier-protein] synthase II (EC 2.3.1.179). Genes: fabF (DU506_16840, A0A368TSF3)
  a fatty acyl-[ACP] + malonyl-[ACP] + H(+) = a 3-oxoacyl-[ACP] + holo-[ACP] + CO2 [RHEA:22836]
  (9Z)-hexadecenoyl-[ACP] + malonyl-[ACP] + H(+) = 3-oxo-(11Z)-octadecenoyl-[ACP] + holo-[ACP] + CO2 [RHEA:55040]
Other members. Genes: acpP (DU506_16845, A0A368TRM2), DU506_04345 (A0A368U7K0), DU506_07065 (A0A368U875)

Pathway: fatty acid biosynthesis (lipid metabolism) in Vreelandella rituensis.
